Organism: Bathymodiolus thermophilus thioautotrophic gill symbiont EPR9N, genome GCF_003711265.1 (Gammaproteobacteria); 3 of 8 orthologous groups of one pathway present.

- Rpe, Ribulose-5-phosphate 3-epimerase (COG0036; EC 5.1.3.1): MS2017_RS00730 (WP_071564578.1, 223 aa)
  D-ribulose 5-phosphate = D-xylulose 5-phosphate
- RpiA, Ribose 5-phosphate isomerase A (COG0120; EC 5.3.1.6): MS2017_RS08865 (WP_122951953.1, 219 aa)
  aldehydo-D-ribose 5-phosphate = D-ribulose 5-phosphate
- TktA, Transketolase (COG0021; EC 2.2.1.1): MS2017_RS10410 (WP_122952141.1, 661 aa)
  D-sedoheptulose 7-phosphate + D-glyceraldehyde 3-phosphate = aldehydo-D-ribose 5-phosphate + D-xylulose 5-phosphate
Not found in this genome: Zwf (COG0364), Pgl (COG0363), Gnd (COG0362), RpiB (COG0698), TalB (COG0176)

Pathway or system: Pentose phosphate pathway.
